Enzyme classification > EC_2 transferases > EC_2.6 transferase transferring nitrogenous group
Lonicera japonica, MapMan bin assignment (PLAZA 5.0)

Identifier: 50.2.6
Parent bin: Enzyme classification > EC_2 transferases

Genes assigned to this bin (2):
- Lj5A29T59
- Lj9A538T108
